Minicystis-rosea (paromita98/RECONSTRUCTION-OF-GENOME-SCALE-METABOLIC-MODEL): pyrimidine deoxyribonucleotides dephosphorylation
Organism: Minicystis rosea
15 reactions and 1 gene.

1. NAD+ phosphohydrolase (rxn00076_c0), EC 3.6.1.22
   H2O + NAD → 2 H+ + AMP + Nicotinamide ribonucleotide  (cytosol)
   Genes: NZ_CP016211_1_2247476_2246742

2. FAD nucleotidohydrolase (rxn00121_c0), EC 3.6.1.9, 3.6.1.19
   H2O + FAD → 2 H+ + AMP + FMN  (cytosol)

3. UDP-glucose glucophosphohydrolase (rxn00212_c0), EC 3.6.1.9, 3.6.1.19
   H2O + UDP-glucose → 2 H+ + UMP + Glucose-1-phosphate  (cytosol)

4. GTP diphosphohydrolase (diphosphate-forming) (rxn00301_c0), EC 3.6.1.9, 3.6.1.19
   H2O + GTP → 2 H+ + PPi + GMP  (cytosol)

5. 3'-phosphoadenylyl-sulfate sulfohydrolase (rxn00359_c0), EC 3.6.1.9, 3.6.1.19
   H2O + 3-phosphoadenylylsulfate → 2 H+ + Adenosine 3-5-bisphosphate + Sulfate  (cytosol)

6. Uridine triphosphate pyrophosphohydrolase (rxn00463_c0), EC 3.6.1.9, 3.6.1.19
   H2O + UTP → 2 H+ + PPi + UMP  (cytosol)

7. Inosine 5'-triphosphate pyrophosphohydrolase (rxn00514_c0), EC 3.6.1.9, 3.6.1.19
   H2O + ITP → 2 H+ + PPi + IMP  (cytosol)

8. 2'-Deoxyguanosine 5'-triphosphate diphosphohydrolase (rxn01351_c0), EC 3.6.1.9, 3.6.1.19
   H2O + dGTP → 2 H+ + PPi + dGMP  (cytosol)

9. dUTP nucleotidohydrolase (rxn01519_c0), EC 3.6.1.9, 3.6.1.19
   H2O + dUTP → 2 H+ + PPi + dUMP  (cytosol)

10. XTP pyrophosphohydrolase (rxn01962_c0), EC 3.6.1.9, 3.6.1.19
   H2O + XTP → 2 H+ + PPi + XMP  (cytosol)

11. Deamino-NAD+ nucleotidohydrolase (rxn02154_c0), EC 3.6.1.22
   H2O + Deamido-NAD → 2 H+ + AMP + Nicotinate ribonucleotide  (cytosol)
   Genes: NZ_CP016211_1_2247476_2246742

12. Dephospho-CoA nucleotidohydrolase (rxn02176_c0), EC 3.6.1.9, 3.6.1.19
   H2O + Dephospho-CoA → 2 H+ + AMP + Phosphopantetheine  (cytosol)

13. 2'-Deoxyinosine-5'-triphosphate pyrophosphohydrolase (rxn02518_c0), EC 3.6.1.9, 3.6.1.19
   H2O + dITP → 2 H+ + PPi + dIMP  (cytosol)

14. Dinucleotide nucleotidohydrolase (rxn05763_c0), EC 3.6.1.9, 3.6.1.19
   H2O + Dinucleotide → 2 Mononucleotide  (cytosol)

15. inosine triphosphate pyrophosphatase (rxn11771_c0), EC 3.6.1.9, 3.6.1.19
   H2O + 6-Thioinosine-5'-triphosphate → H+ + PPi + 6-Thioinosine 5'-monophosphate  (cytosol)